Organism: Trichoderma guizhouense. Proteins placed by automatic annotation (unreviewed entries).

Sub-pathway: (S)-tetrahydrodipicolinate from L-aspartate
Step 2 of 4: aspartate-semialdehyde dehydrogenase (EC 1.2.1.11). Genes: A0O28_0112740 (A0A1T3C4L9)
  L-aspartate 4-semialdehyde + phosphate + NADP(+) = 4-phospho-L-aspartate + NADPH + H(+) [RHEA:24284]

Sub-pathway: LL-2,6-diaminopimelate from (S)-tetrahydrodipicolinate (succinylase route)
Step 3 of 3: succinyl-diaminopimelate desuccinylase (EC 3.5.1.18). Genes: A0O28_0045710 (A0A1T3C9D1)
  N-succinyl-(2S,6S)-2,6-diaminopimelate + H2O = (2S,6S)-2,6-diaminopimelate + succinate [RHEA:22608]

Pathway: L-lysine biosynthesis via DAP pathway (amino-acid biosynthesis) in Trichoderma guizhouense.
